EMBL GEMs Actinomadura flavalba DSM 45200: Pyruvate metabolism
Organism: Actinomadura flavalba DSM 45200
9 reactions and 11 genes.
The model file names no subsystems; reactions are grouped by the subsystem or pathway that their identifiers have in BiGG, VMH, KEGG or MetaCyc, so a group may be only a fragment of its pathway.

reaction | equation | compartment | EC | gene rule | PMID
ACKr: Acetate kinase | Acetate + ATP <-> Acetyl phosphate + ADP | cytosol | 2.7.2.15 | WP_018653885.1 | -
ACS: Acetyl-CoA synthetase | Acetate + ATP + CoA -> Acetyl-CoA + AMP + Diphosphate | cytosol | 6.2.1.1 | WP_018653409.1 or WP_018654098.1 | -
ACALD: Acetaldehyde dehydrogenase (acetylating) | Acetaldehyde + CoA + NAD+ <-> Acetyl-CoA + H+ + NADH | cytosol | 1.2.1.10 | WP_018657939.1 | -
LALDO: D-Lactaldehyde NAD+ oxidoreductase (glutathione-formylating) | Reduced glutathione + D-Lactaldehyde + NAD+ <-> H+ + (R)-S-Lactoylglutathione + NADH | cytosol | - | WP_018655478.1 or WP_033424301.1 | -
OAADC: Oxaloacetate decarboxylase | H+ + Oxaloacetate -> CO2 + Pyruvate | cytosol | 4.1.1.3 | WP_018656758.1 | -
PFOR: Pyruvate flavodoxin oxidoreductase | CoA + H+ + Pyruvate + Flavodoxin (oxidized) - obsolete -> Acetyl-CoA + CO2 + Flavodoxin (reduced) - obsolete | cytosol | 1.2.7.-, 1.2.7.1 | WP_018654365.1 and WP_018657303.1 | -
PYRDC: Pyruvate decarboxylase | H+ + Pyruvate -> Acetaldehyde + CO2 | cytosol | 4.1.1.1 | WP_018653982.1 | -
ALCD2ir: Alcohol dehydrogenase  reverse rxn  acetaldehyde   ethanol | Acetaldehyde + H+ + NADH -> Ethanol + NAD+ | cytosol | 1.1.1.71 | WP_026314121.1 | -
ALCD2x: Alcohol dehydrogenase (ethanol) | Ethanol + NAD+ <-> Acetaldehyde + H+ + NADH | cytosol | 1.1.1.71 | WP_026314121.1 or WP_033424301.1 | -

Genes: WP_018657939.1, WP_018653885.1, WP_018653409.1, WP_018654098.1, WP_026314121.1, WP_033424301.1, WP_018655478.1, WP_018656758.1, WP_018654365.1, WP_018657303.1, WP_018653982.1